Hydrogen sulfide biosynthesis in Roseibium aggregatum

Class: Sulfur metabolism. Proteins placed by automatic annotation (unreviewed entries).

Sub-pathway: sulfite from sulfate
Step 1 of 3: sulfate adenylyltransferase (EC 2.7.7.4). Genes: cysD (LAL4801_04002, A0A0M6Y7A3)
  sulfate + ATP + H(+) = adenosine 5'-phosphosulfate + diphosphate [RHEA:18133]
Step 1 of 3: sulfate adenylyltransferase (EC 2.7.7.4); adenylyl-sulfate kinase (EC 2.7.1.25). Genes: cysNC (LAL4801_04003, A0A0M6Y819)
  sulfate + ATP + H(+) = adenosine 5'-phosphosulfate + diphosphate [RHEA:18133]
  adenosine 5'-phosphosulfate + ATP = 3'-phosphoadenylyl sulfate + ADP + H(+) [RHEA:24152]
